# Sphingolipid metabolism - Limosilactobacillus allomucosae
KEGG pathway lalo00600
Organism: Limosilactobacillus allomucosae (Prokaryotes > Bacteria > Bacilli > Limosilactobacillus)
The steps and any description are KEGG's general ones. This genome's genes are matched to them by orthology.
Only part of this genome's gene assignments is listed here.
Class: Metabolism > Lipid metabolism

[Reactions]
Digalactosylceramide => Galactosylceramide. Digalactosylceramide + H2O <=> Galactosylceramide + D-Galactose (R04019, EC 3.2.1.22). Catalysed by alpha-galactosidase: ABC765_10745.
Lactosylceramide => Glucosylceramide. Lactosylceramide + H2O <=> Glucosylceramide + D-Galactose (R03355, EC 3.2.1.23). Catalysed by beta-galactosidase: ABC765_01200.
alpha-D-Galactosyl-(1->4)-beta-D-galactosyl-(1->4)-beta-D-glucosyl-(1<->1)-ceramide => Lactosylceramide. alpha-D-Galactosyl-(1->4)-beta-D-galactosyl-(1->4)-beta-D-glucosyl-(1<->1)-ceramide + H2O <=> D-Galactose + Lactosylceramide (R03618, EC 3.2.1.22). Catalysed by alpha-galactosidase: ABC765_10745.
